GMP biosynthesis in Adonisia turfae CCMR0081

Class: Purine metabolism. Proteins placed by automatic annotation (unreviewed entries).

Sub-pathway: GMP from XMP (L-Gln route)
Step 1 of 1: GMP synthase (glutamine-hydrolyzing) (EC 6.3.5.2). Genes: guaA (DXZ20_07050, A0A6M0RGM6)
  XMP + L-glutamine + ATP + H2O = GMP + L-glutamate + AMP + diphosphate + 2 H(+) [RHEA:11680]
